APC/C-mediated degradation of cell cycle proteins

Organism: Drosophila melanogaster
Source: Reactome R-DME-174143; GO: anaphase-promoting complex-dependent catabolic process (GO:0031145)

Inferred computationally, by protein orthology, from the curated human pathway; names of forms and residue numbers follow that pathway's proteins.

Evidence (PubMed): 15949434, 10733526, 12049731, 15840442, 11562348, 11340163, 11336713, 7985232, 10465783, 16413484, 15678131, 12446569

Parent pathway: Regulation of mitotic cell cycle
Sub-pathways:
- Conversion from APC/C:Cdc20 to APC/C:Cdh1 in late anaphase
- Regulation of APC/C activators between G1/S and early anaphase
- Autodegradation of Cdh1 by Cdh1:APC/C
- Activation of APC/C and APC/C:Cdc20 mediated degradation of mitotic proteins
- APC/C:Cdh1 mediated degradation of Cdc20 and other APC/C:Cdh1 targeted proteins in late mitosis/early G1

Genes (sub-pathways included) (71): APC10, APC4, APC7, Bub1, Bub3, BubR1, CG8188, Cdc14, Cdc16, Cdc23, Cdc27, Cdk1, Cdk2, Cul1, CycA, CycB, Nek2, Prosalpha1, Prosalpha2, Prosalpha3, Prosalpha4, Prosalpha4T1, Prosalpha4T2, Prosalpha5, Prosalpha6, Prosalpha7, Prosbeta1, Prosbeta2, Prosbeta3, Prosbeta4, Prosbeta5, Prosbeta7, Rbf, Rbf2, Rca1, RpL40, RpS27A, Rpn1, Rpn11, Rpn12, Rpn13, Rpn2, Rpn3, Rpn5, Rpn6, Rpn7, Rpn8, Rpn9, Rpt1, Rpt2, Rpt3, Rpt4, Rpt5, Rpt6, Skp2, SkpA, Ubc2, Ubi-p5E, Ubi-p63E, aurA, aurB, eff, fzr, fzy, ida, lmgA, mad2, mr, polo, shtd, vih